Variovorax paradoxus 4MFCol3.1
==============================

Carbohydrate-active enzymes of this genome, by CAZy family (locus or protein name [GenBank protein]).
Taxonomy ID: 34073
Lineage: cellular organisms; Bacteria; Pseudomonadati; Pseudomonadota; Betaproteobacteria; Burkholderiales; Comamonadaceae; Variovorax
Glycoside Hydrolases (GH) in 34 proteins; GlycosylTransferases (GT) in 39 proteins; Polysaccharide Lyases (PL) in 1 proteins; Carbohydrate Esterases (CE) in 3 proteins; Carbohydrate-Binding Modules (CBM) in 9 proteins

GH3 (3): ABL841_32510 [XPH30166.1]; ABL841_05205 (NagZ) [XPH27978.1]; ABL841_13080 [XPH24585.1]
GH13 (6): ABL841_08100 (TreS) [XPH28530.1]; ABL841_00580 [XPH27093.1]; ABL841_08045 [XPH28519.1]; ABL841_32485 [XPH30161.1]; ABL841_08050 [XPH28520.1]; ABL841_08095 [XPH28529.1]
GH15 (2): ABL841_32500 [XPH30164.1]; ABL841_03070 [XPH27565.1]
GH23 (4): ABL841_18610 [XPH25651.1]; ABL841_12895 [XPH24549.1]; ABL841_03100 [XPH27571.1]; ABL841_14615 [XPH24881.1]
GH23+CBM50+CBM50 (1): ABL841_09505 [XPH28795.1]
GH73 (1): ABL841_18510 (FlgJ) [XPH25631.1]
GH77+GH13 (1): ABL841_08120 [XPH29457.1]
GH102 (2): ABL841_23670 [XPH26621.1]; ABL841_01090 [XPH27190.1]
GH103 (2): ABL841_03290 [XPH27609.1]; ABL841_14375 (MltB) [XPH24834.1]
GH144 (1): ABL841_32505 [XPH30165.1]
GH176 (1): ABL841_01730 [XPH27307.1]
GH186 (1): ABL841_13800 [XPH24723.1]
GHnc (2): ABL841_04120 [XPH27771.1]; ABL841_16950 [XPH25336.1]
GT1 (1): ABL841_17040 [XPH25354.1]
GT2 (9): ABL841_22045 [XPH26303.1]; ABL841_17245 [XPH25393.1]; ABL841_02955 (MdoH) [XPH27542.1]; ABL841_02050 [XPH27369.1]; ABL841_32030 [XPH30075.1]; ABL841_18895 [XPH25705.1]; ABL841_02055 [XPH27370.1]; ABL841_02065 [XPH27372.1]; ABL841_10865 [XPH29051.1]
GT2+GT2 (1): ABL841_02085 [XPH27376.1]
GT2+GT4 (1): ABL841_01990 [XPH27358.1]
GT4 (7): ABL841_01995 (fragment) [XPH27359.1]; ABL841_13375 [XPH24641.1]; ABL841_07855 [XPH28483.1]; ABL841_08495 (SenB) [XPH28605.1]; ABL841_01725 [XPH29559.1]; ABL841_13395 [XPH24645.1]; ABL841_04115 [XPH27770.1]
GT4+GT2 (1): ABL841_02080 [XPH27375.1]
GT5 (1): ABL841_00560 (GlgA) [XPH27090.1]
GT14 (1): ABL841_27575 [XPH30652.1]
GT19 (1): ABL841_10530 (LpxB) [XPH28987.1]
GT20 (1): ABL841_03065 (OtsA) [XPH27564.1]
GT28 (2): ABL841_02735 (MurG) [XPH27500.1]; ABL841_24520 [XPH26788.1]
GT30 (1): ABL841_16120 [XPH25176.1]
GT35 (1): ABL841_00555 [XPH27089.1]
GT51 (4): ABL841_22795 [XPH26450.1]; ABL841_03840 [XPH27716.1]; ABL841_02810 [XPH27514.1]; ABL841_22770 [XPH26445.1]
GT84+GH189+GH94 (1): ABL841_30195 [XPH29722.1]
GT104 (1): ABL841_07080 (EarP) [XPH29452.1]
GT119 (2): ABL841_02845 (RodA) [XPH27521.1]; ABL841_02730 (FtsW) [XPH27499.1]
GTnc (1): ABL841_07845 [XPH28481.1]
PL10 (1): ABL841_04935 [XPH27927.1]
CE4 (2): ABL841_10845 [XPH29047.1]; ABL841_17145 (PuuE) [XPH25374.1]
CE11 (1): ABL841_02765 (LpxC) [XPH27506.1]
CBM48+GH13 (4): ABL841_08090 (GlgB) [XPH28528.1]; ABL841_08115 (TreZ) [XPH28533.1]; ABL841_00570 (GlgX) [XPH27092.1]; ABL841_08110 (GlgX) [XPH28532.1]
CBM50 (3): ABL841_24690 (LysM) [XPH26820.1]; ABL841_07190 [XPH28355.1]; ABL841_23870 [XPH26660.1]
CBMnc (1): ABL841_00340 [XPH27049.1]